One subsystem of AGORA2 Bifidobacterium longum ERR2221409, a genome-scale metabolic model of Bifidobacterium longum ERR2221409, version 2.01: 6 reactions and 5 genes.

1. anthranilate synthase, EC 4.1.3.27
   chorismate + L-glutamine -> anthranilate + L-glutamate + H+ + Pyruvate  (cytosol)
   Genes: ERR2221409.contigs.RAST.CDS.186 and ERR2221409.contigs.RAST.CDS.1495
   MetaNetX MNXR32743

2. anthranilate phosphoribosyltransferase, EC 2.4.2.18
   anthranilate + 5-Phospho-alpha-D-ribose 1-diphosphate -> Diphosphate + N-(5-Phospho-D-ribosyl)anthranilate  (cytosol)
   Genes: ERR2221409.contigs.RAST.CDS.831
   MetaNetX MNXR68365

3. anthranilate synthase 2, EC 4.1.3.27
   chorismate + Ammonium -> anthranilate + H2O + H+ + Pyruvate  (cytosol)
   Genes: ERR2221409.contigs.RAST.CDS.1495 and ERR2221409.contigs.RAST.CDS.186
   MetaNetX MNXR81688

4. tryptophan synthase (indoleglycerol phosphate), EC 4.2.1.20
   C-(3-Indolyl)-glycerol 3-phosphate + L-serine -> Glyceraldehyde 3-phosphate + H2O + L-tryptophan  (cytosol)
   Genes: ERR2221409.contigs.RAST.CDS.390 and ERR2221409.contigs.RAST.CDS.391
   MetaNetX MNXR7565

5. (1S,2R)-1-C-(indol-3-yl)glycerol 3-phosphate, EC 4.2.1.20
   C-(3-Indolyl)-glycerol 3-phosphate <-> Glyceraldehyde 3-phosphate + Indole  (cytosol)
   Genes: ERR2221409.contigs.RAST.CDS.390 and ERR2221409.contigs.RAST.CDS.391
   MetaNetX MNXR9546

6. tryptophan synthase (indole), EC 4.2.1.122, 4.2.1.20
   Indole + L-serine -> H2O + L-tryptophan  (cytosol)
   Genes: ERR2221409.contigs.RAST.CDS.391 and ERR2221409.contigs.RAST.CDS.390

Genes: ERR2221409.contigs.RAST.CDS.831, ERR2221409.contigs.RAST.CDS.186, ERR2221409.contigs.RAST.CDS.1495, ERR2221409.contigs.RAST.CDS.390, ERR2221409.contigs.RAST.CDS.391

Subsystem: Tryptophan metabolism